L-serine biosynthesis I

Organism: Kalanchoe fedtschenkoi
Source: KfedtschenkoiCyc enzyme list, placed on PMN pathways by enzyme name (computationally predicted pathway/genome database)

Reaction steps:
1. 3-phospho-D-glycerate + NAD+ <=> H+ + 3-phosphooxypyruvate + NADH (EC 1.1.1.95; PGLYCDEHYDROG-RXN)
   enzyme: D-3-phosphoglycerate dehydrogenase, encoded by Kaladp0087s0024, Kaladp0016s0304, Kaladp0042s0093, Kaladp0015s0214, Kaladp0062s0134, Kaladp0001s0231
2. L-glutamate + 3-phosphooxypyruvate <=> O-phospho-L-serine + 2-oxoglutarate (EC 2.6.1.52; PSERTRANSAM-RXN)
   enzyme: 3-phosphoserine aminotransferase, encoded by Kaladp0084s0046, Kaladp0067s0186, Kaladp0086s0032
3. O-phospho-L-serine + H2O => L-serine + phosphate (EC 3.1.3.3; RXN0-5114; location: periplasm (sensu Gram-negative Bacteria), cytosol)
   no enzyme is linked to this step in the database

Genes (9): Kaladp0087s0024, Kaladp0016s0304, Kaladp0042s0093, Kaladp0015s0214, Kaladp0062s0134, Kaladp0001s0231, Kaladp0084s0046, Kaladp0067s0186, Kaladp0086s0032

Identifier: SERSYN-PWY
Pathway class: L-serine Biosynthesis
Linked pathways: 3-phospho-D-glycerate -> glycolysis I (from glucose 6-phosphate); L-serine -> L-tryptophan biosynthesis -> glycine biosynthesis I -> L-cysteine biosynthesis I; 3-phospho-D-glycerate -> Glycolysis
Evidence in the reference record: experimental

Summary (from the reference record of this pathway):
Serine biosynthesis in plants proceeds by two pathways, the so called phosphorylated pathway and the glycolate pathway. In the phosphorylated pathway (depicted here), serine is derived from 3-phosphoglycerate, an intermediate of glycolysis. This pathway also operates in bacteria, yeast, and animals. In the glycolate pathway, which is part of photorespiration (photorespiration), serine is derived from glycolate via glycine. The glycolate pathway dominates in the photosynthetic tissues. Most of the serine produced in this pathway continues with the photorespiration pathway and is returned to Calvin cycle via hydroxypyruvate and glycerate. The phosphorylated pathway is thought to contribute to serine biosynthesis in the dark and in non-photosynthetic tissues. Genes of the phosphorylated pathway are upregulated by high salinity, flood and cold. It indicates that the phosphorylated pathway is also important in supplying serine under environmental stresses.
